MapMan bin: RNA processing > pre-mRNA splicing > U2-type-intron-specific major spliceosome > U2 small nuclear ribonucleoprotein particle (snRNP) > splicing factor 3B complex > component SF3B1
Species: Tripterygium wilfordii
Database: MapMan bin assignment (PLAZA 5.0)
Identifier: 16.2.1.2.4.1
Parent bin: RNA processing > pre-mRNA splicing > U2-type-intron-specific major spliceosome > U2 small nuclear ribonucleoprotein particle (snRNP) > splicing factor 3B complex

Genes assigned to this bin (2):
- TWI59G0520
- TWI23G0442
